Organism: Brassica oleracea
Source: MapMan bin assignment (PLAZA 5.0)

Genes assigned to this bin (1):
- BolC3t17979H

MapMan bin: Chromatin organisation > DNA methylation > RNA-directed DNA methylation (RdDM) pathway > DNA methylation accessory complex (DDR) > component DRD1
Identifier: 12.5.1.14.1
Parent bin: Chromatin organisation > DNA methylation > RNA-directed DNA methylation (RdDM) pathway > DNA methylation accessory complex (DDR)
